Lysine degradation - Actinospongiicola halichondriae
KEGG pathway ahai00310
Organism: Actinospongiicola halichondriae (Prokaryotes > Bacteria > Actinomycetota > Actinospongiicola)
Projected from a reference pathway through KEGG orthologs, so not all of it need apply to this organism.
Only part of this genome's gene assignments is listed here.
Class: Metabolism > Amino acid metabolism

Reactions:
5-Oxopentanoate <=> Glutarate. 5-Oxopentanoate + NAD+ + H2O <=> Glutarate + NADH + H+ (R02401, EC 1.2.1.20). Catalysed by succinate-semialdehyde dehydrogenase / glutarate-semialdehyde dehydrogenase: AB8619_18515.
Enzyme N6-(dihydrolipoyl)lysine => Enzyme N6-(lipoyl)lysine. Enzyme N6-(dihydrolipoyl)lysine + NAD+ <=> Enzyme N6-(lipoyl)lysine + NADH + H+ (R07618, EC 1.8.1.4). Catalysed by dihydrolipoyl dehydrogenase: lpdA (AB8619_12900).
4-Trimethylammoniobutanal => 4-Trimethylammoniobutanoate. 4-Trimethylammoniobutanal + NAD+ + H2O <=> 4-Trimethylammoniobutanoate + NADH + H+ (R03283, EC 1.2.1.3). Catalysed by aldehyde dehydrogenase (NAD+): AB8619_01885.
